MapMan bin: Cellular respiration > oxidative phosphorylation > NADH dehydrogenase complex > non-core modules > beta subcomplex > component NDUFB9
Species: Populus trichocarpa
Database: MapMan bin assignment (PLAZA 5.0)
Identifier: 2.4.1.4.2.7
Parent bin: Cellular respiration > oxidative phosphorylation > NADH dehydrogenase complex > non-core modules > beta subcomplex

Genes assigned to this bin (2):
- LOC7477841 (NADH dehydrogenase [ubiquinone] 1 beta subcomplex subunit 9)
- LOC7494296 (NADH dehydrogenase [ubiquinone] 1 beta subcomplex subunit 9)
